MapMan bin: RNA processing > RNA modification > mRNA methylation > N6-methyladenosine demethylation > demethylase (ALKBH9)
Species: Elaeis guineensis
Database: MapMan bin assignment (PLAZA 5.0)
Identifier: 16.5.8.3.1
Parent bin: RNA processing > RNA modification > mRNA methylation > N6-methyladenosine demethylation

Genes assigned to this bin (2):
- p5.00_sc00043_p0080
- p5.00_sc00024_p0065
